One subsystem of EMBL GEMs Ferrimicrobium acidiphilum DSM 19497, a genome-scale metabolic model of Ferrimicrobium acidiphilum DSM 19497: 4 reactions and 3 genes.
The model file names no subsystems; reactions are grouped by the subsystem or pathway that their identifiers have in BiGG, VMH, KEGG or MetaCyc, so a group may be only a fragment of its pathway.

- Mycothiol (reduced) + Bimane -> 2 H+ + Bimane conjugated mycothiol (mtb) in the cytosol. BMNMSHS, no gene assigned.
- ATP + L-Cysteine + 1D-myo-inositol 2-deoxy-D-glucopyranoside -> AMP + 2 H+ + Diphosphate + Cys-1D-myo-inositol 2-deoxy-D-glucopyranoside in the cytosol. Cys-1D-myo-inositol 2-deoxy-D-glucopyranoside synthase, encoded by FEAC_RS01250 [WP_035388313_1].
- Hydrogen peroxide + Methanol -> Formaldehyde + 2 H2O in the cytosol. Peroxidase (multiple substrates) (EC 1.11.1.7), encoded by katG [WP_035391397_1].
- Formaldehyde + H2O + NAD+ -> Formate + 2 H+ + NADH in the cytosol. Aldehyde dehydrogenase  formaldehyde  NAD (EC 1.2.1.46), encoded by WP_035389397.1.

Subsystem: Redox Metabolism